A KEGG organism pathway
Organism: Streptomyces huasconensis (Prokaryotes > Bacteria > Actinomycetota > Streptomyces)
The steps and any description are KEGG's general ones. This genome's genes are matched to them by orthology.

Reaction sequence 1:
1. GTP => 2,5-Diamino-6-(5-phospho-D-ribosylamino)pyrimidin-4(3H)-one. GTP + 4 H2O <=> Formate + 2,5-Diamino-6-(5-phospho-D-ribosylamino)pyrimidin-4(3H)-one + 2 Orthophosphate (R00425, EC 3.5.4.25). Catalysed by 3,4-dihydroxy 2-butanone 4-phosphate synthase / GTP cyclohydrolase II: J2N69_05275.
2. 2,5-Diamino-6-(5-phospho-D-ribosylamino)pyrimidin-4(3H)-one => 5-Amino-6-(5'-phosphoribosylamino)uracil. 2,5-Diamino-6-(5-phospho-D-ribosylamino)pyrimidin-4(3H)-one + H2O <=> 5-Amino-6-(5'-phosphoribosylamino)uracil + Ammonia (R03459, EC 3.5.4.26). Catalysed by diaminohydroxyphosphoribosylaminopyrimidine deaminase / 5-amino-6-(5-phosphoribosylamino)uracil reductase: ribD (J2N69_05290).
3. 5-Amino-6-(5'-phosphoribosylamino)uracil => 5-Amino-6-(5'-phospho-D-ribitylamino)uracil. 5-Amino-6-(5'-phospho-D-ribitylamino)uracil + NADP+ <=> 5-Amino-6-(5'-phosphoribosylamino)uracil + NADPH + H+ (R03458, EC 1.1.1.193). Catalysed by diaminohydroxyphosphoribosylaminopyrimidine deaminase / 5-amino-6-(5-phosphoribosylamino)uracil reductase: ribD.
4. 5-Amino-6-(5'-phospho-D-ribitylamino)uracil => 5-Amino-6-(1-D-ribitylamino)uracil. 5-Amino-6-(5'-phospho-D-ribitylamino)uracil + H2O <=> 5-Amino-6-(1-D-ribitylamino)uracil + Orthophosphate (R07280, EC 3.1.3.104). Catalysed by FMN hydrolase / 5-amino-6-(5-phospho-D-ribitylamino)uracil phosphatase: J2N69_04295.
5. New starting compound: D-Ribulose 5-phosphate => L-3,4-Dihydroxybutan-2-one 4-phosphate. D-Ribulose 5-phosphate <=> L-3,4-Dihydroxybutan-2-one 4-phosphate + Formate (R07281, EC 4.1.99.12). Catalysed by 3,4-dihydroxy 2-butanone 4-phosphate synthase / GTP cyclohydrolase II: J2N69_05275.
6. 5-Amino-6-(1-D-ribitylamino)uracil + L-3,4-Dihydroxybutan-2-one 4-phosphate => 6,7-Dimethyl-8-(D-ribityl)lumazine. 5-Amino-6-(1-D-ribitylamino)uracil + L-3,4-Dihydroxybutan-2-one 4-phosphate <=> 6,7-Dimethyl-8-(D-ribityl)lumazine + 2 H2O + Orthophosphate (R04457, EC 2.5.1.78). Catalysed by 6,7-dimethyl-8-ribityllumazine synthase: ribH (J2N69_05270).
7. 6,7-Dimethyl-8-(D-ribityl)lumazine => Riboflavin. 2 6,7-Dimethyl-8-(D-ribityl)lumazine <=> Riboflavin + 5-Amino-6-(1-D-ribitylamino)uracil (R00066, EC 2.5.1.9). Catalysed by riboflavin synthase: J2N69_05285.
8. Riboflavin => FMN. ATP + Riboflavin <=> ADP + FMN (R00549, EC 2.7.1.26). Catalysed by riboflavin kinase / FMN adenylyltransferase: J2N69_27255.
9. FMN => FAD. ATP + FMN <=> Diphosphate + FAD (R00161, EC 2.7.7.2). Catalysed by riboflavin kinase / FMN adenylyltransferase: J2N69_27255.

Further reactions:
FMN => Riboflavin. FMN + H2O <=> Riboflavin + Orthophosphate (R00548, EC 3.1.3.102, 3.1.3.2). Catalysed by tartrate-resistant acid phosphatase type 5: J2N69_33480; FMN hydrolase / 5-amino-6-(5-phospho-D-ribitylamino)uracil phosphatase: J2N69_04295.
Dimethylallyl phosphate + Reduced FMN => Prenylated FMNH2. Dimethylallyl phosphate + Reduced FMN <=> Prenylated FMNH2 + Orthophosphate (R11225, EC 2.5.1.129). Catalysed by flavin prenyltransferase: J2N69_21275.
FMN => Reduced FMN. Reduced FMN + NADP+ <=> FMN + NADPH + H+ (R05706, EC 1.5.1.38). Catalysed by FMN reductase: J2N69_21210.

This pathway is Riboflavin metabolism - Streptomyces huasconensis.
KEGG pathway shk00740
Class: Metabolism > Metabolism of cofactors and vitamins

Modules complete in this genome:
Riboflavin biosynthesis, plants and bacteria, GTP => riboflavin/FMN/FAD (M00125)
